A KEGG organism pathway
Organism: Betta splendens (Siamese fighting fish) (Eukaryotes > Animals > Fishes > other Teleostei)
Genes are placed on KEGG's reference pathway by orthology. The organism may not use every step.

Reactions:
  Phenylpyruvate <=> L-Phenylalanine. L-Phenylalanine + 2-Oxoglutarate <=> Phenylpyruvate + L-Glutamate (R00694, EC 2.6.1.1, 2.6.1.5). Catalysed by tyrosine aminotransferase: tat (114857555); aspartate aminotransferase, cytoplasmic: 114841948, 114842183, 114861290, got1l1 (114863161); aspartate aminotransferase, mitochondrial: got2b (114852495).
  3-(4-Hydroxyphenyl)pyruvate <=> L-Tyrosine. L-Tyrosine + 2-Oxoglutarate <=> 3-(4-Hydroxyphenyl)pyruvate + L-Glutamate (R00734, EC 2.6.1.1, 2.6.1.5). Catalysed by tyrosine aminotransferase: tat; aspartate aminotransferase, cytoplasmic: 114841948, 114842183, 114861290, got1l1; aspartate aminotransferase, mitochondrial: got2b.
  L-Phenylalanine => Phenylpyruvate. L-Phenylalanine + H2O + Oxygen <=> Phenylpyruvate + Ammonia + Hydrogen peroxide (R00689, EC 1.4.3.2). Catalysed by L-amino-acid oxidase: 114851219, 114851323, il4i1 (114868580).
  L-Phenylalanine => L-Tyrosine. Tetrahydrobiopterin + L-Phenylalanine + Oxygen <=> Dihydrobiopterin + L-Tyrosine + H2O (R01795, EC 1.14.16.1). Catalysed by phenylalanine-4-hydroxylase: pah (114861699).
  L-Tyrosine => 3-(4-Hydroxyphenyl)pyruvate. L-Tyrosine + H2O + Oxygen <=> 3-(4-Hydroxyphenyl)pyruvate + Ammonia + Hydrogen peroxide (R00729, EC 1.4.3.2). Catalysed by L-amino-acid oxidase: 114851219, 114851323, il4i1.

The pathway described above: Phenylalanine, tyrosine and tryptophan biosynthesis - Betta splendens (Siamese fighting fish)
KEGG pathway bspl00400
Class: Metabolism > Amino acid metabolism
